# Sulfur relay system - Polynucleobacter paneuropaeus
KEGG pathway poh04122
Organism: Polynucleobacter paneuropaeus (Prokaryotes > Bacteria > Betaproteobacteria > Polynucleobacter)
The steps and any description are KEGG's general ones. This genome's genes are matched to them by orthology.
Class: Genetic Information Processing > Folding, sorting and degradation

[Interactions and regulation (reference wiring, genes placed by orthology)]
DPM16_02740 [iscS] activates DPM16_06465 [TST].
DPM16_02740 [iscS] activates DPM16_06515 [tusA].
moaD binds DPM16_07550 [moeB].
moaD activates DPM16_05660 [MOCS2B].
DPM16_02740 [iscS] activates DPM16_07550 [moeB].

[Genes]
DPM16_02740: IscS subfamily cysteine desulfurase [K04487; EC 2.8.1.7]
DPM16_06465: sulfurtransferase [K01011; EC 2.8.1.1, 2.8.1.2]
DPM16_06515: response regulator SirA [K04085; EC 2.8.1.-]
DPM16_06870: tRNA 2-thiouridine(34) synthase MnmA [K00566; EC 2.8.1.13]
DPM16_05660: molybdopterin synthase catalytic subunit MoaE [K03635; EC 2.8.1.12]
moaA (DPM16_05925): GTP 3',8-cyclase MoaA [K03639; EC 4.1.99.22]
moaD (DPM16_05665): molybdopterin converting factor subunit 1 [K03636]
DPM16_07550: molybdopterin biosynthesis protein MoeB [K21029; EC 2.7.7.80]
moaC (DPM16_06985): cyclic pyranopterin monophosphate synthase MoaC [K03637; EC 4.6.1.17]
DPM16_05975: molybdopterin adenylyltransferase [K03831; EC 2.7.7.75]
thiS (DPM16_04390): thiamine biosynthesis protein ThiS [K03154]
